Organism: Lonicera japonica
Source: MapMan bin assignment (PLAZA 5.0)

Genes assigned to this bin (3):
- Lj2A1192G46
- Lj1A1066G54
- Lj7A387T78

MapMan bin: Protein homeostasis > protein quality control > Hsp90 chaperone system > Hsp90-co-chaperone (P23)
Identifier: 19.1.6.2
Parent bin: Protein homeostasis > protein quality control > Hsp90 chaperone system
